Tetrahydrofolate interconversion in Maledivibacter halophilus

Class: One-carbon metabolism. Proteins placed by automatic annotation (unreviewed entries).

Member: D-alanine 2-hydroxymethyltransferase (EC 2.1.2.7). Genes: mshmt (SAMN02194393_00505, A0A1T5IL69)
  (6R)-5,10-methylene-5,6,7,8-tetrahydrofolate + D-alanine + H2O = 2-methylserine + (6S)-5,6,7,8-tetrahydrofolate [RHEA:10064]
Member: glycine hydroxymethyltransferase (EC 2.1.2.1). Genes: glyA (SAMN02194393_01088, A0A1T5JCB2)
  (6R)-5,10-methylene-5,6,7,8-tetrahydrofolate + glycine + H2O = (6S)-5,6,7,8-tetrahydrofolate + L-serine [RHEA:15481]
Member: methylenetetrahydrofolate reductase (NADH) (EC 1.5.1.54); methylenetetrahydrofolate reductase [NAD(P)H] (EC 1.5.1.20). Genes: SAMN02194393_00589 (A0A1T5INW3)
  (6S)-5-methyl-5,6,7,8-tetrahydrofolate + NAD(+) = (6R)-5,10-methylene-5,6,7,8-tetrahydrofolate + NADH + H(+) [RHEA:19821]
Member: formate--tetrahydrofolate ligase (EC 6.3.4.3). Genes: fhs (SAMN02194393_00429, A0A1T5IIN2), fhs (SAMN02194393_04411, A0A1T5MBN9)
  (6S)-5,6,7,8-tetrahydrofolate + formate + ATP = (6R)-10-formyltetrahydrofolate + ADP + phosphate [RHEA:20221]
Member: methenyltetrahydrofolate cyclohydrolase (EC 3.5.4.9); methylenetetrahydrofolate dehydrogenase (NADP(+)) (EC 1.5.1.5). Genes: folD (SAMN02194393_00703, A0A1T5ISB7)
  (6R)-5,10-methenyltetrahydrofolate + H2O = (6R)-10-formyltetrahydrofolate + H(+) [RHEA:23700]
  (6R)-5,10-methylene-5,6,7,8-tetrahydrofolate + NADP(+) = (6R)-5,10-methenyltetrahydrofolate + NADPH [RHEA:22812]
